One subsystem of SRR22360817_bin.21 (ParkinsonLab/Chicken_microbiome), a genome-scale metabolic model of Candidatus Gallimonas intestinavium: 7 reactions and 1 gene.

- PRPP + Adenine -> H+ + AMP + PPi in the cytosol. AMP:diphosphate phospho-D-ribosyltransferase (EC 2.4.2.8), encoded by k141_144137_1910_72. KEGG R00190; MetaNetX MNXR95482.
- PRPP + HYXN -> H+ + PPi + IMP in the cytosol. IMP:diphosphate phospho-D-ribosyltransferase (EC 2.4.2.8), encoded by k141_144137_1910_72. KEGG R01132; MetaNetX MNXR100752.
- PRPP + Guanine -> H+ + PPi + GMP in the cytosol. GMP:diphosphate 5-phospho-alpha-D-ribosyltransferase (EC 2.4.2.8), encoded by k141_144137_1910_72. KEGG R01229; MetaNetX MNXR100409.
- PRPP + XAN -> H+ + PPi + XMP in the cytosol. XMP:pyrophosphate phosphoribosyltransferase (EC 2.4.2.8), encoded by k141_144137_1910_72. KEGG R02142; MetaNetX MNXR105243.
- PRPP + Mercaptopurine <-> PPi + 6-Thioinosine 5'-monophosphate in the cytosol. 6-thioinosine 5'-monophosphate:diphosphate phospho-D-ribosyltransferase (EC 2.4.2.8), encoded by k141_144137_1910_72. KEGG R08237; MetaNetX MNXR95099.
- PRPP + 6-Methylmercaptopurine -> PPi + 6-Methylthioinosine-5'-monophosphate in the cytosol. 6-methylthiopurine 5'-monophosphate ribonucleotide:diphosphate phospho-D-ribosyltransferase (EC 2.4.2.8), encoded by k141_144137_1910_72. KEGG R08238; MetaNetX MNXR111796.
- PRPP + Thioguanine <-> PPi + 6-Thioguanosine monophosphate in the cytosol. 6-thioguanosine monophosphate:diphosphate phospho-D-ribosyltransferase (EC 2.4.2.8), encoded by k141_144137_1910_72. KEGG R08245; MetaNetX MNXR104799.

Subsystem: guanine and guanosine salvage